Bifidobacterium dentium MB0114

Carbohydrate-active enzymes of this genome, by CAZy family (locus or protein name [GenBank protein]).
Taxonomy ID: 1689
Lineage: cellular organisms; Bacteria; Bacillati; Actinomycetota; Actinomycetes; Bifidobacteriales; Bifidobacteriaceae; Bifidobacterium
Glycoside Hydrolases (GH) in 90 proteins; GlycosylTransferases (GT) in 36 proteins; Carbohydrate Esterases (CE) in 3 proteins; Carbohydrate-Binding Modules (CBM) in 14 proteins

GH1
  AB4918_04625 [XTQ18990.1]
  AB4918_00580 [XTQ18259.1]
GH2
  AB4918_08205 [XTQ17634.1]
  AB4918_01025 [XTQ18341.1]
  AB4918_10690 [XTQ18090.1]
  AB4918_00600 [XTQ18263.1]
  AB4918_10225 (fragment) [XTQ18005.1]
  AB4918_10255 [XTQ18011.1]
  AB4918_06765 [XTQ17369.1]
  AB4918_10230 (fragment) [XTQ18006.1]
GH3
  AB4918_08345 [XTQ19268.1]
  AB4918_06760 [XTQ17368.1]
  AB4918_10975 [XTQ18137.1]
  AB4918_02470 [XTQ18598.1]
  AB4918_01015 [XTQ18339.1]
  AB4918_00955 [XTQ18330.1]
  AB4918_10370 [XTQ18033.1]
  AB4918_08280 [XTQ17648.1]
  AB4918_10945 [XTQ18134.1]
  AB4918_08630 [XTQ17711.1]
  AB4918_08365 [XTQ17664.1]
  AB4918_08555 (fragment) [XTQ17699.1]
  AB4918_10950 [XTQ18135.1]
  AB4918_06770 [XTQ17370.1]
  AB4918_10700 [XTQ18092.1]
GH5
  AB4918_10355 [XTQ18030.1]
  AB4918_08375 [XTQ17666.1]
  AB4918_08380 [XTQ17667.1]
GH5+CBM46
  AB4918_10360 [XTQ18031.1]
GH13
  AB4918_09570 [XTQ17889.1]
  AB4918_10660 [XTQ18084.1]
  AB4918_10630 [XTQ18078.1]
  AB4918_10755 [XTQ19286.1]
  AB4918_10750 [XTQ18099.1]
  AB4918_02880 [XTQ18668.1]
  AB4918_00515 (GtfA) [XTQ18246.1]
  AB4918_01725 [XTQ18465.1]
  AB4918_00525 [XTQ18248.1]
  AB4918_10560 [XTQ18065.1]
GH13+CBM41+CBM41+CBM48+GH13
  AB4918_05000 (PulA) [XTQ19060.1]
GH23
  AB4918_04300 [XTQ18926.1]
GH25+CBM13
  AB4918_10000 [XTQ17969.1]
GH26
  AB4918_10285 [XTQ18016.1]
GH26+CBM23+CBM23
  AB4918_06950 [XTQ17402.1]
GH27
  AB4918_10135 (fragment) [XTQ19280.1]
GH29
  AB4918_10375 [XTQ18034.1]
GH30
  AB4918_08385 [XTQ17668.1]
GH31
  AB4918_10405 (YicI) [XTQ18040.1]
  AB4918_10365 (YicI) [XTQ18032.1]
  AB4918_05115 [XTQ19078.1]
  AB4918_10500 [XTQ18058.1]
GH32
  AB4918_10615 [XTQ18075.1]
  AB4918_07945 [XTQ17585.1]
GH36
  AB4918_10800 [XTQ18108.1]
  AB4918_10175 [XTQ17996.1]
  AB4918_02360 [XTQ18576.1]
  AB4918_00630 [XTQ18269.1]
  AB4918_01050 [XTQ18346.1]
GH39+CBM35+CBM35+CBM35
  AB4918_02355 [XTQ18575.1]
GH42
  AB4918_09290 [XTQ17836.1]
  AB4918_08400 [XTQ17671.1]
  AB4918_10345 [XTQ18028.1]
  AB4918_03020 [XTQ18693.1]
GH43
  AB4918_10200 [XTQ18000.1]
  AB4918_01115 [XTQ18358.1]
  AB4918_00615 [XTQ18266.1]
  AB4918_02735 [XTQ18644.1]
  AB4918_06755 [XTQ17367.1]
  AB4918_10195 (fragment) [XTQ17999.1]
  AB4918_08640 [XTQ17713.1]
  AB4918_01100 [XTQ18355.1]
  AB4918_01105 [XTQ18356.1]
  AB4918_01095 [XTQ18354.1]
  AB4918_10145 [XTQ17991.1]
GH43+CBM91
  AB4918_02760 [XTQ18649.1]
  AB4918_10350 [XTQ18029.1]
  AB4918_08370 [XTQ17665.1]
GH51
  AB4918_10130 [XTQ17989.1]
GH77
  AB4918_10635 (MalQ) [XTQ18079.1]
  AB4918_02020 (MalQ) [XTQ18512.1]
GH78
  AB4918_00760 [XTQ18293.1]
GH94
  AB4918_10290 [XTQ18017.1]
GH125
  AB4918_07280 [XTQ17462.1]
GH127
  AB4918_10185 [XTQ19281.1]
GH172
  AB4918_10430 [XTQ18045.1]
  AB4918_10580 [XTQ18068.1]
GT2
  AB4918_08940 [XTQ17770.1]
  AB4918_02630 [XTQ18624.1]
  AB4918_09940 [XTQ17960.1]
  AB4918_08980 [XTQ17778.1]
  AB4918_09935 [XTQ17959.1]
  AB4918_00850 [XTQ18310.1]
  AB4918_09995 [XTQ17968.1]
  AB4918_09055 [XTQ19273.1]
  AB4918_08840 [XTQ17751.1]
  AB4918_02640 [XTQ18626.1]
  AB4918_08975 [XTQ17777.1]
  AB4918_09890 [XTQ17950.1]
  AB4918_09975 [XTQ17964.1]
  AB4918_09885 [XTQ17949.1]
  AB4918_09895 [XTQ17951.1]
GT2+GT111+GT8
  AB4918_09980 [XTQ17965.1]
GT4
  AB4918_03370 [XTQ18753.1]
  AB4918_09900 [XTQ17952.1]
  AB4918_05245 (GlgA) [XTQ19104.1]
  AB4918_08985 [XTQ17779.1]
  AB4918_08935 [XTQ17769.1]
  AB4918_08965 [XTQ17775.1]
  AB4918_08970 [XTQ17776.1]
  AB4918_05730 [XTQ17178.1]
  AB4918_08995 [XTQ17781.1]
GT28
  AB4918_07640 [XTQ17530.1]
GT35
  AB4918_00150 [XTQ18177.1]
GT39
  AB4918_10280 [XTQ19282.1]
GT51
  AB4918_08855 [XTQ17754.1]
  AB4918_01135 [XTQ18362.1]
GT119
  AB4918_00205 [XTQ18188.1]
  AB4918_07645 [XTQ17531.1]
GTnc
  AB4918_09930 [XTQ17958.1]
  AB4918_04145 [XTQ18898.1]
CE2
  AB4918_00575 [XTQ18258.1]
CE4
  AB4918_00425 [XTQ18228.1]
CE9
  AB4918_10045 (NagA) [XTQ17978.1]
CBM48+GH13
  AB4918_04180 (GlgB) [XTQ18905.1]
  AB4918_10540 [XTQ18062.1]
  AB4918_02035 (GlgX) [XTQ18515.1]
  AB4918_04845 (GlgX) [XTQ19225.1]
CBM50
  AB4918_07705 [XTQ17539.1]